Organism: Ananas comosus
Source: MapMan bin assignment (PLAZA 5.0)

Genes assigned to this bin (2):
- Aco020228
- Aco026165

MapMan bin: Cellular respiration > oxidative phosphorylation > NADH dehydrogenase complex > module P (proton translocation) > component ND6/NQO10
Identifier: 2.4.1.3.7
Parent bin: Cellular respiration > oxidative phosphorylation > NADH dehydrogenase complex > module P (proton translocation)
